Thiamine metabolism in Klebsiella pneumoniae ERR2221297
Subsystem of AGORA2 Klebsiella pneumoniae ERR2221297, a genome-scale metabolic model of Klebsiella pneumoniae ERR2221297, version 2.01. It holds 10 reactions and 12 genes.
Reactions are grouped by the subsystem they have in other AGORA2 strains.

reaction | equation | compartment | EC | gene rule | PMID
AHMMPS: 4-amino-5-hydroxymethyl-2-methylpyrimidine synthetase | 5-amino-1-(5-phospho-D-ribosyl)imidazole + Water → 4-Amino-5-hydroxymethyl-2-methylpyrimidine + glycolaldehyde + 0.5 O2 + hydrogenphosphate | cytoplasm | - | ERR2221297.contigs.RAST.CDS.275 | -
HMPK1: hydroxymethylpyrimidine kinase (ATP) | 4-Amino-5-hydroxymethyl-2-methylpyrimidine + ATP → 4-Amino-2-methyl-5-phosphomethylpyrimidine + ADP + proton | cytoplasm | 2.7.1.49 | ERR2221297.contigs.RAST.CDS.2962 | -
PMPK: phosphomethylpyrimidine kinase | 4-Amino-2-methyl-5-phosphomethylpyrimidine + ATP → 2-Methyl-4-amino-5-hydroxymethylpyrimidine diphosphate + ADP | cytoplasm | 2.7.4.7 | ERR2221297.contigs.RAST.CDS.2962 | -
TMPPP: thiamine-phosphate diphosphorylase | 2-Methyl-4-amino-5-hydroxymethylpyrimidine diphosphate + 4-Methyl-5-(2-phosphoethyl)-thiazole + proton → Diphosphate + Thiamin monophosphate | cytoplasm | 2.5.1.3 | ERR2221297.contigs.RAST.CDS.274 | -
TMPK: thiamine-phosphate kinase | ATP + Thiamin monophosphate → ADP + Thiamine diphosphate | cytoplasm | 2.7.4.16 | ERR2221297.contigs.RAST.CDS.4702 | -
AMPMS2: 4-amino-2-methyl-5-phosphomethylpyrimidine synthetase | 5-amino-1-(5-phospho-D-ribosyl)imidazole + Water + Nicotinamide adenine dinucleotide → 4-Amino-2-methyl-5-phosphomethylpyrimidine + 2 Formate + 3 proton + Nicotinamide adenine dinucleotide - reduced | cytoplasm | - | - | -
HETZK: hydroxyethylthiazole kinase | 4-Methyl-5-(2-hydroxyethyl)-thiazole + ATP → 4-Methyl-5-(2-phosphoethyl)-thiazole + ADP + proton | cytoplasm | 2.7.1.50 | ERR2221297.contigs.RAST.CDS.2961 | -
SARCSOS: sarcosine:oxygen oxidoreductase (deaminating) | Water + O2 + Sarcosine → glyoxylate + Hydrogen peroxide + methylammonium | cytoplasm | - | - | -
THZPSN: thiazole phosphate synthesis | ATP + L-cysteine + 1-deoxy-D-xylulose 5-phosphate + L-tyrosine → 4-Hydroxy-benzyl alcohol + 4-Methyl-5-(2-phosphoethyl)-thiazole + L-alanine + AMP + Carbon dioxide + Water + proton + Diphosphate | cytoplasm | - | unknown gene and ERR2221297.contigs.RAST.CDS.271 and (ERR2221297.contigs.RAST.CDS.3141 or ERR2221297.contigs.RAST.CDS.4858 or ERR2221297.contigs.RAST.CDS.273) and ERR2221297.contigs.RAST.CDS.272 and ERR2221297.contigs.RAST.CDS.4860 and unknown gene | -
TMK: thiamine kinase | ATP + Thiamin → ADP + proton + Thiamin monophosphate | cytoplasm | 2.7.1.89 | ERR2221297.contigs.RAST.CDS.2051 | -

Genes: ERR2221297.contigs.RAST.CDS.275, ERR2221297.contigs.RAST.CDS.2961, ERR2221297.contigs.RAST.CDS.2962, ERR2221297.contigs.RAST.CDS.271, ERR2221297.contigs.RAST.CDS.3141, ERR2221297.contigs.RAST.CDS.4858, ERR2221297.contigs.RAST.CDS.273, ERR2221297.contigs.RAST.CDS.272, ERR2221297.contigs.RAST.CDS.4860, ERR2221297.contigs.RAST.CDS.2051, ERR2221297.contigs.RAST.CDS.4702, ERR2221297.contigs.RAST.CDS.274